A KEGG organism pathway
Organism: Mycetomoellerius zeteki (Eukaryotes > Animals > Insects > Hymenoptera)
Genes are placed on KEGG's reference pathway by orthology. The organism may not use every step.
Only part of this genome's gene assignments is listed here.

## Interactions and regulation (reference wiring, genes placed by orthology)
Key: -> activation, -| inhibition, => induced expression, =| repressed expression, --- binding, -+- dissociation, ..> indirect effect, -/- lost interaction, ... state change.
Acetylcholine -> mAChR-B
Dopamine -> Dop1/Dop1R2
108731012 [AVP] -> AkhR
Calcitonin -> Dh31-R
N-Acetylaspartylglutamate -> Nmdar1/Nmdar2/108722226 [GRIN3A]
4-Aminobutanoate -> Lcch3/Rdl/108724510 [GABRA]
Serotonin -> 5-HT1 group (5-HT1, 5-HT2B, 5-HT2A, 5-HT7)
L-Glutamate -> GluRIB group (GluRIB, Nmdar1, Nmdar2, 108722226 [GRIN3A])
L-Aspartate -> GluRIB group
L-Cysteate -> GluRIB group
L-Homocysteic acid -> GluRIB group
Prostaglandin E2 -> 108729461 [PTGER4]
Porphyrin -> Tspo
L-Glutamate/L-Aspartate/L-Cysteate -> mGluR/108720634 [GRM8]
Adenosine -> 108727911 [ADORA2A]
4-Aminobutanoate -> GABA-B-R1/GABA-B-R2
Progesterone -> MSBP
Progesterone -> MSBP

## Genes
mAChR-B (108724752): muscarinic acetylcholine receptor M3 [K04131]
Dop1 (108727377): dopamine receptor D1 [K04144]
Dop1R2 (108725055): dopamine receptor D1-like [K04148]
5-HT1 (108728736): 5-hydroxytryptamine receptor 1 [K04153]
5-HT2B (108726087): 5-hydroxytryptamine receptor 2 [K04157]
5-HT2A (108726088): 5-hydroxytryptamine receptor 2 [K04157]
5-HT7 (108727186): 5-hydroxytryptamine receptor 7 [K04163]
108721881: cholecystokinin A receptor [K04194]
108729364: neurotensin receptor 1 [K04211]
AkhR (108730657): arginine vasopressin receptor 1A [K04226]
108722787: hypocretin (orexin) receptor 2 [K04239]
108729461: prostaglandin E receptor 4 [K04261]
108727911: adenosine receptor A2a [K04266]
ETHR (108721309): growth hormone secretagogue receptor [K04284]
Dh31-R (108728538): calcitonin receptor-like [K04577]
Dh44-R1 (108726725): corticotropin releasing hormone receptor 1 [K04578]
108722114: secretin receptor isoform X1 [K04585]
mGluR (108731713): metabotropic glutamate receptor 3 [K04606]
108720634: metabotropic glutamate receptor 8 [K04610]
GABA-B-R1 (108720838): gamma-aminobutyric acid type B receptor [K04615]
GABA-B-R2 (108721084): gamma-aminobutyric acid type B receptor [K04615]
108724510: gamma-aminobutyric acid receptor subunit alpha [K05175]
Lcch3 (108724512): gamma-aminobutyric acid receptor subunit beta [K05181]
Rdl (108731231): gamma-aminobutyric acid receptor subunit beta [K05181]
GluRIB (108731230): glutamate receptor 3 [K05199]
Nmdar1 (108726635): glutamate receptor ionotropic, NMDA 1 [K05208]
Nmdar2 (108725650): glutamate receptor ionotropic, NMDA 2B [K05210]
108722226: glutamate receptor ionotropic, NMDA 3A [K05213]
108731012: arginine vasopressin [K05242]
Tspo (108726692): translocator protein [K05770]
108720335: neuropeptide FF receptor 2 [K08375]
MSBP (108721437): membrane-associated progesterone receptor component [K17278]

Name of this pathway: Neuroactive ligand-receptor interaction - Mycetomoellerius zeteki
KEGG pathway mzt04080
Class: Environmental Information Processing > Signaling molecules and interaction
